One subsystem of EMBL GEMs Clostridium lundense DSM 17049, a genome-scale metabolic model of Clostridium lundense DSM 17049: 16 reactions and 13 genes.
The model file names no subsystems; reactions are grouped by the subsystem or pathway that their identifiers have in BiGG, VMH, KEGG or MetaCyc, so a group may be only a fragment of its pathway.

1. D-alanine-D-alanine dipeptidase, EC 3.4.13.22
   D-Alanyl-D-alanine + H2O => 2 D-Alanine  (cytosol)
   Genes: WP_084284622.1

2. Murein D,D-endopeptidase (murein4px4p) (periplasm)
   H2O + Two disacharide linked murein units, tetrapeptide corsslinked tetrapeptide (A2pm->D-ala) (middle of chain) => Two linked disacharide tetrapeptide murein units (uncrosslinked, middle of chain)  (periplasm)

3. Murein lytic transglycosylase (murein4p4p) (periplasm)
   Two linked disacharide tetrapeptide murein units (uncrosslinked, middle of chain) => 2 N-Acetyl-D-glucosamine(anhydrous)N-Acetylmuramyl-tetrapeptide  (periplasm)
   Genes: WP_027624975.1 or WP_027625831.1 or WP_027626734.1

4. N-Acetyl-D-glucosamine(anhydrous)N-Acetylmuramyl-tetrapeptide amidase (periplasm)
   N-Acetyl-D-glucosamine(anhydrous)N-Acetylmuramyl-tetrapeptide + H2O => L-alanine-D-glutamate-meso-2,6-diaminoheptanedioate-D-alanine + N-Acetyl-D-glucosamine(anhydrous)N-Acetylmuramic acid  (periplasm)
   Genes: WP_027623747.1 or WP_027624401.1

5. Murein L,D-endopeptidase (murein5px3p) (periplasm)
   H2O + Two disacharide linked murein units, pentapeptide corsslinked tripeptide (A2pm->A2pm) (middle of chain) => Two linked disacharide pentapeptide and tripeptide murein units (uncrosslinked, middle of chain)  (periplasm)
   Genes: WP_027623122.1 or WP_027623476.1 or WP_027623580.1 or WP_027624996.1 or WP_084284592.1

6. Murein lytic transglycosylase (murein4p3p) (periplasm)
   Two linked disacharide tetrapeptide and tripeptide murein units (uncrosslinked, middle of chain) => N-Acetyl-D-glucosamine(anhydrous)N-Acetylmuramyl-tripeptide + N-Acetyl-D-glucosamine(anhydrous)N-Acetylmuramyl-tetrapeptide  (periplasm)
   Genes: WP_027624975.1 or WP_027625831.1 or WP_027626734.1

7. N-Acetyl-D-glucosamine(anhydrous)N-Acetylmuramyl-tripeptide amidase (periplasm)
   N-Acetyl-D-glucosamine(anhydrous)N-Acetylmuramyl-tripeptide + H2O => L-alanine-D-glutamate-meso-2,6-diaminoheptanedioate + N-Acetyl-D-glucosamine(anhydrous)N-Acetylmuramic acid  (periplasm)
   Genes: WP_027623747.1 or WP_027624401.1

8. GlcNAc-anhMurNAc tripeptide transport in via proton symport (periplasm)
   N-Acetyl-D-glucosamine(anhydrous)N-Acetylmuramyl-tripeptide [periplasm] + H+ [periplasm] => N-Acetyl-D-glucosamine(anhydrous)N-Acetylmuramyl-tripeptide [cytosol] + H+ [cytosol]

9. N-Acetyl-D-glucosamine(anhydrous)N-Acetylmuramyl-tripeptide amidase
   N-Acetyl-D-glucosamine(anhydrous)N-Acetylmuramyl-tripeptide + H2O => L-alanine-D-glutamate-meso-2,6-diaminoheptanedioate + N-Acetyl-D-glucosamine(anhydrous)N-Acetylmuramic acid  (cytosol)
   Genes: WP_027623747.1 or WP_027624401.1

10. L-alanyl-gamma-D-glutamyl-meso-diaminopimelate hydrolase
   L-alanine-D-glutamate-meso-2,6-diaminoheptanedioate + H2O => Meso-2,6-Diaminoheptanedioate + L-alanine-D-glutamate  (cytosol)

11. L-alanyl-gamma-glutamate epimerase, EC 5.1.1.20
   L-alanine-D-glutamate <=> L-alanine-L-glutamate  (cytosol)

12. L-alanyl-gamma-L-glutamate peptidase, EC 3.4.13.18
   L-alanine-L-glutamate + H2O => L-Alanine + L-Glutamate  (cytosol)
   Genes: WP_027626395.1

13. N-Acetyl-D-glucosamine(anhydrous)N-Acetylmuramyl beta -1,4-N-acetylglucosaminidase
   N-Acetyl-D-glucosamine(anhydrous)N-Acetylmuramic acid + H2O => N-Acetyl-D-glucosamine + 1,6-anhydrous-N-Acetylmuramate  (cytosol)

14. N-acetylglucosamine kinase, EC 2.7.1.59
   N-Acetyl-D-glucosamine + ATP => N-Acetyl-D-glucosamine 6-phosphate + ADP + H+  (cytosol)

15. 1,6-anhydrous-N-Acetylmuramate kinase
   1,6-anhydrous-N-Acetylmuramate + ATP + H2O => N-acetylmuramate 6-phosphate + ADP + H+  (cytosol)
   Genes: WP_027625455.1

16. Murein lytic transglycosylase (murein3p3p) (periplasm)
   Two linked disacharide tripeptide murein units (uncrosslinked, middle of chain) => 2 N-Acetyl-D-glucosamine(anhydrous)N-Acetylmuramyl-tripeptide  (periplasm)
   Genes: WP_027624975.1 or WP_027625831.1 or WP_027626734.1

Genes: WP_027623747.1, WP_027624401.1, WP_084284622.1, WP_027625455.1, WP_027626395.1, WP_027623122.1, WP_027623476.1, WP_027623580.1, WP_027624996.1, WP_084284592.1, WP_027624975.1, WP_027625831.1, WP_027626734.1

Subsystem: Murein Recycling